Lipoprotein biosynthesis (signal peptide cleavage) in Paenibacillus crassostreae

Class: Protein modification. Proteins placed by automatic annotation (unreviewed entries).

Other members. Genes: lspA (PNBC_15130, A0A167C4J3), lspA (PNBC_05880, A0A167FUU2)
